Biotin biosynthesis in Duffyella gerundensis AR

Genome GCF_020342335.1 (Gammaproteobacteria); 6 of 8 orthologous groups present.

- UbiE, Ubiquinone/menaquinone biosynthesis C-methylase UbiE/MenG (COG2226): J9874_RS00725 (WP_067434533.1, 251 aa), J9874_RS06765 (WP_225701610.1, 271 aa), J9874_RS07875 (WP_157883916.1, 253 aa), J9874_RS08115 (WP_225701696.1, 276 aa), J9874_RS11110 (WP_225700864.1, 252 aa), J9874_RS12840 (WP_209500503.1, 244 aa)
- BioF, 7-keto-8-aminopelargonate synthetase (COG0156; EC 2.3.1.47): J9874_RS11115 (WP_225700865.1, 384 aa)
  6-carboxyhexanoyl-[ACP] + L-alanine + H(+) = (8S)-8-amino-7-oxononanoate + holo-[ACP] + CO2
- BioA, Adenosylmethionine-8-amino-7-oxononanoate aminotransferase (COG0161; EC 2.6.1.62): J9874_RS11125 (WP_225700866.1, 430 aa)
  (8S)-8-amino-7-oxononanoate + S-adenosyl-L-methionine = S-adenosyl-4-methylsulfanyl-2-oxobutanoate + (7R,8S)-7,8-diammoniononanoate
- BioD, Dethiobiotin synthetase (COG0132; EC 6.3.3.3): J9874_RS08205 (WP_187485928.1, 225 aa), J9874_RS11105 (WP_173645391.1, 225 aa)
  (7R,8S)-7,8-diammoniononanoate + CO2 + ATP = (4R,5S)-dethiobiotin + ADP + phosphate + 3 H(+)
- BioB, Biotin synthase (COG0502; EC 2.8.1.6): J9874_RS11120 (WP_067428871.1, 344 aa)
  (4R,5S)-dethiobiotin + (sulfur carrier)-SH + 2 reduced [2Fe-2S]-[ferredoxin] + 2 S-adenosyl-L-methionine = (sulfur carrier)-H + biotin + 2 5'-deoxyadenosine + 2 L-methionine + 2 oxidized [2Fe-2S]-[ferredoxin]
- BirA2, Biotin-protein ligase (COG0340; EC 6.3.4.15): J9874_RS00930 (WP_225701275.1, 319 aa)
  biotin + L-lysyl-[protein] + ATP = N(6)-biotinyl-L-lysyl-[protein] + AMP + diphosphate + H(+)
Not found in this genome: CypX (COG2124), BioW (COG1424)
